Organism: Chlamydomonas reinhardtii. Proteins placed by automatic annotation (unreviewed entries).

Sub-pathway: malonyl-CoA from acetyl-CoA
Step 1 of 1: biotin carboxylase (EC 6.3.4.14). Genes: CHLRE_08g359350v5 (A0A2K3DGE7)
  N(6)-biotinyl-L-lysyl-[protein] + hydrogencarbonate + ATP = N(6)-carboxybiotinyl-L-lysyl-[protein] + ADP + phosphate + H(+) [RHEA:13501]
Step 1 of 1: biotin carboxylase (EC 6.3.4.14); acetyl-CoA carboxylase (EC 6.4.1.2). Genes: CHLRE_08g373050v5 (A0A2K3DHE0)
  N(6)-biotinyl-L-lysyl-[protein] + hydrogencarbonate + ATP = N(6)-carboxybiotinyl-L-lysyl-[protein] + ADP + phosphate + H(+) [RHEA:13501]
  hydrogencarbonate + acetyl-CoA + ATP = malonyl-CoA + ADP + phosphate + H(+) [RHEA:11308]
Step 1 of 1: acetyl-CoA carboxytransferase (EC 2.1.3.15). Genes: CHLRE_12g519100v5 (A8J646)
  N(6)-carboxybiotinyl-L-lysyl-[protein] + acetyl-CoA = N(6)-biotinyl-L-lysyl-[protein] + malonyl-CoA [RHEA:54728]

Pathway: malonyl-CoA biosynthesis (lipid metabolism) in Chlamydomonas reinhardtii.
